A KEGG organism pathway
Organism: Tripterygium wilfordii (thunder duke vine) (Eukaryotes > Plants > Eudicots > Bittersweet family)
The steps and any description are KEGG's general ones. This genome's genes are matched to them by orthology.

## Interactions and regulation (reference wiring, genes placed by orthology)
4-Aminobutanoate is linked to 119981905 [SLC32A] group (119981905 [SLC32A], 119990207 [SLC32A], 119997491 [SLC32A], 119998113 [SLC32A], 120001591 [SLC32A], 120013750 [SLC32A]) (relation type not given).
Glycine is linked to 119981905 [SLC32A] group (relation type not given).

## Genes
119991795: guanine nucleotide-binding protein subunit beta-like isoform X1 [K04536]
119981905: amino acid transporter AVT1J-like [K15015]
119990207: amino acid transporter AVT1C-like [K15015]
119997491: amino acid transporter AVT1I isoform X1 [K15015]
119998113: amino acid transporter AVT1D-like [K15015]
120001591: amino acid transporter AVT1I-like [K15015]
120013750: amino acid transporter AVT1A [K15015]

Name of this pathway: Neuroactive ligand signaling - Tripterygium wilfordii (thunder duke vine)
KEGG pathway twl04082
Class: Environmental Information Processing > Signaling molecules and interaction
